Organism: Volvox carteri f. nagariensis. Proteins placed by automatic annotation (unreviewed entries).

Sub-pathway: pyridoxal 5'-phosphate from pyridoxine 5'-phosphate
Step 1 of 1: pyridoxal 5'-phosphate synthase (EC 1.4.3.5). Genes: VOLCADRAFT_105746 (D8U2S0)
  pyridoxine 5'-phosphate + O2 = pyridoxal 5'-phosphate + H2O2 [RHEA:15149]
  pyridoxamine 5'-phosphate + O2 + H2O = pyridoxal 5'-phosphate + H2O2 + NH4(+) [RHEA:15817]

Pathway: pyridoxal 5'-phosphate salvage (cofactor metabolism) in Volvox carteri f. nagariensis.
